One subsystem of Path2Models BMID000000142794, a genome-scale metabolic model of butyrate-producing bacterium SS3/4: 11 reactions and 10 genes.
The model assigns no subsystems; reactions are grouped by the KEGG pathway of their KEGG reaction, so a group may be only a fragment of its pathway. Arrows are two-way because the pipeline did not curate directions.

reaction | equation | compartment | EC | gene rule | PMID
ATP:thiamine-diphosphate phosphotransferase | Thiamin triphosphate + ADP <=> ATP + Thiamine diphosphate | intracellular | 2.7.4.15, 2.7.6.2 | CK3_28610 | -
ATP:thiamine diphosphotransferase | H(+) + AMP + Thiamine diphosphate <=> ATP + Thiamine | intracellular | 2.7.6.2 | CK3_28610 | -
Thiamin hydrolase | H2O + Thiamine <=> H(+) + 4-amino-5-hydroxymethyl-2-methylpyrimidine + 5-(2-hydroxyethyl)-4-methylthiazole | intracellular | 3.5.99.2 | CK3_22260 | -
ATP:4-amino-5-hydroxymethyl-2-methylpyrimidine 5-phosphotransferase | H(+) + ADP + 4-amino-2-methyl-5-phosphonatomethylpyrimidine(2-) <=> ATP + 4-amino-5-hydroxymethyl-2-methylpyrimidine | intracellular | 2.7.1.49 | CK3_22250 | -
ATP:4-methyl-5-(2-hydroxyethyl)-thiazole 2-phosphotransferase | H(+) + ADP + 4-methyl-5-(2-phosphonatooxyethyl)thiazole(2-) <=> ATP + 5-(2-hydroxyethyl)-4-methylthiazole | intracellular | 2.7.1.50 | CK3_22110 | -
Thiamin-triphosphate phosphohydrolase | Thiamin triphosphate + H2O <=> H(+) + Thiamine diphosphate + phosphate | intracellular | 3.6.1.28 | CK3_28610 | -
L-cysteine:[ThiI] sulfurtransferase | L-cysteine zwitterion + [Enzyme]-cysteine <=> L-alanine zwitterion + [Enzyme]-S-sulfanylcysteine | intracellular | 2.8.1.7 | CK3_11700 or CK3_15530 or CK3_33590 | -
R07461 | [Enzyme]-S-sulfanylcysteine + C15813 <=> C15814 | intracellular | - | CK3_33580 | -
ATP:4-amino-2-methyl-5-phosphomethylpyrimidine phosphotransferase | 2-Methyl-4-amino-5-hydroxymethylpyrimidine diphosphate + ADP <=> ATP + 4-amino-2-methyl-5-phosphonatomethylpyrimidine(2-) | intracellular | 2.7.4.7 | CK3_22250 | -
2-methyl-4-amino-5-hydroxymethylpyrimidine-diphosphate:4-methyl-5-(2-phosphoethyl)-thiazole 2-methyl-4-aminopyridine-5-methenyltransferase | H(+) + 2-Methyl-4-amino-5-hydroxymethylpyrimidine diphosphate + 4-methyl-5-(2-phosphonatooxyethyl)thiazole(2-) <=> diphosphate(3-) + thiamine(1+) monophosphate(2-) | intracellular | 2.5.1.3 | CK3_22240 | -
1-Deoxy-D-xylulose-5-phosphate pyruvate-lyase (carboxylating) | H(+) + pyruvate + D-glyceraldehyde 3-phosphate <=> CO(2) + 1-deoxy-D-xylulose 5-phosphate(2-) | intracellular | 2.2.1.7 | CK3_18460 | -

Subsystem: Thiamine metabolism